MapMan bin: RNA processing > pre-mRNA splicing > U12-type-intron-specific minor spliceosome > U11/U12 small nuclear ribonucleoprotein particle (snRNP) > protein factor (U11/U12-65K)
Species: Chara braunii
Database: MapMan bin assignment (PLAZA 5.0)
Identifier: 16.2.4.2.4
Parent bin: RNA processing > pre-mRNA splicing > U12-type-intron-specific minor spliceosome > U11/U12 small nuclear ribonucleoprotein particle (snRNP)

Genes assigned to this bin (1):
- CBR_g41665
